Organism: Amycolatopsis cihanbeyliensis. Proteins placed by automatic annotation (unreviewed entries).

Member: aconitate hydratase (EC 4.2.1.3). Genes: FB471_0435 (A0A542DCK7)
  citrate = D-threo-isocitrate [RHEA:10336]
Member: 3-isopropylmalate dehydratase (EC 4.2.1.33). Genes: leuC (FB471_2125, A0A542DH32)
  (2R,3S)-3-isopropylmalate = (2S)-2-isopropylmalate [RHEA:32287]

Pathway: propanoate degradation (organic acid metabolism) in Amycolatopsis cihanbeyliensis.
